Cell wall organisation > cell wall proteins > hydroxyproline-rich glycoprotein activities
Triticum dicoccoides, MapMan bin assignment (PLAZA 5.0)

Identifier: 21.4.1
Parent bin: Cell wall organisation > cell wall proteins
Child terms with annotated genes: Cell wall organisation > cell wall proteins > hydroxyproline-rich glycoprotein activities > arabinogalactan-protein activities (94); Cell wall organisation > cell wall proteins > hydroxyproline-rich glycoprotein activities > extensin activities (18)

Cell wall organisation > cell wall proteins > hydroxyproline-rich glycoprotein activities > arabinogalactan-protein activities (94):
- TRIDC1AG009160
- LOC119330610 (fasciclin-like arabinogalactan protein 7)
- TRIDC5BG069820
- TRIDC2BG041870
- TRIDC5AG061710
- TRIDC1BG048280
- LOC119291411 (non-specific lipid-transfer protein-like protein At5g64080)
- LOC119294002 (classical arabinogalactan protein 5-like)
- TRIDC5AG027590
- TRIDC1BG008280
- TRIDC5BG066730
- LOC119341298 (fasciclin-like arabinogalactan protein 14)
- TRIDC4BG048650
- TRIDC6BG044670
- LOC119275032 (fasciclin-like arabinogalactan protein 11)
- TRIDC1AG058370
- LOC119366451 (fasciclin-like arabinogalactan protein 11)
- LOC119339696 (hydroxyproline O-galactosyltransferase HPGT3-like)
- TRIDC3AG051630
- TRIDC5BG065780
- LOC119284486 (non-specific lipid transfer protein GPI-anchored 2-like)
- LOC119307282 (hydroxyproline O-galactosyltransferase GALT2-like)
- LOC119312320 (hydroxyproline O-galactosyltransferase GALT5-like)
- LOC119284640 (protein YLS3-like)
- TRIDC5AG062440
- TRIDC3BG054870
- LOC119363800 (fasciclin-like arabinogalactan protein 15)
- TRIDC5BG046060
- TRIDC4AG017920
- TRIDC2AG038580
- TRIDC5BG066770
- LOC119306377 (non-specific lipid-transfer protein-like protein At2g13820)
- LOC119269360 (xylogen-like protein 11)
- TRIDC7BG034410
- LOC119367780 (fasciclin-like arabinogalactan protein 3)
- TRIDC5AG039420
- TRIDC2AG048600
- TRIDC7BG023500
- LOC119320281 (fasciclin-like arabinogalactan protein 2)
- TRIDC5BG029010
- TRIDC4BG033870
- LOC119367933 (fasciclin-like arabinogalactan protein 7)
- LOC119306396 (non-specific lipid-transfer protein-like protein At2g13820)
- TRIDC2BG051050
- TRIDC1BG067270
- TRIDC2BG063880
- TRIDC5AG064930
- TRIDC5AG062380
- TRIDC4AG056370
- LOC119354521 (fasciclin-like arabinogalactan protein 15)
- LOC119356013 (fasciclin-like arabinogalactan protein 8)
- TRIDC5BG041850
- TRIDC1AG042530
- LOC119291835 (fasciclin-like arabinogalactan protein 8)
- LOC119367706 (non-specific lipid-transfer protein-like protein At2g13820)
- TRIDC6AG040060
- LOC119302008 (fasciclin-like arabinogalactan protein 7)
- LOC119339802 (fasciclin-like arabinogalactan protein 1)
- LOC119298968 (hydroxyproline O-galactosyltransferase GALT2-like)
- LOC119351847 (non-specific lipid transfer protein GPI-anchored 2-like)
- TRIDC2AG048590
- LOC119365143 (fasciclin-like arabinogalactan protein 8)
- TRIDC6AG028410
- TRIDC5AG062390
- TRIDC5AG042190
- LOC119294702 (hydroxyproline O-galactosyltransferase GALT5-like)
- TRIDC5AG062410
- LOC119310790 (fasciclin-like arabinogalactan protein 7)
- LOC119332547 (fasciclin-like arabinogalactan protein 14)
- LOC119312926 (vegetative cell wall protein gp1-like)
- LOC119357849 (non-specific lipid-transfer protein-like protein At2g13820)
- LOC119287014 (hydroxyproline O-galactosyltransferase GALT5-like)
- TRIDC5AG062450
- TRIDC5AG064790
- TRIDC3AG012590
- TRIDC1BG005260
- LOC119308428 (non-specific lipid-transfer protein-like protein At2g13820)
- TRIDC1AG006480
- TRIDC5BG066860
- LOC119337356 (hydroxyproline O-galactosyltransferase HPGT1-like)
- LOC119303641 (protein YLS3-like)
- TRIDC6BG046950
- LOC119268632 (fasciclin-like arabinogalactan protein 11)
- LOC119317719 (fasciclin-like arabinogalactan protein 1)
- LOC119322034 (hydroxyproline O-galactosyltransferase GALT3-like)
- TRIDC3BG058340
- TRIDC5AG069910
- LOC119359434 (fasciclin-like arabinogalactan protein 14)
- LOC119284756 (non-specific lipid-transfer protein-like protein At5g64080)
- LOC119364771 (fasciclin-like arabinogalactan protein 1)
- TRIDC3BG040920
- TRIDC4AG049350
- TRIDC5AG064890
- LOC119355606 (fasciclin-like arabinogalactan protein 1)

Cell wall organisation > cell wall proteins > hydroxyproline-rich glycoprotein activities > extensin activities (18):
- LOC119268301 (leucine-rich repeat extensin-like protein 6)
- LOC119276199 (leucine-rich repeat extensin-like protein 4)
- LOC119285954 (arabinosyltransferase XEG113-like)
- LOC119295951 (arabinosyltransferase XEG113-like)
- LOC119303049 (leucine-rich repeat extensin-like protein 6)
- LOC119328727 (leucine-rich repeat extensin-like protein 4)
- LOC119331187 (leucine-rich repeat extensin-like protein 7)
- LOC119354026 (arabinosyltransferase RRA2-like)
- LOC119363163 (arabinosyltransferase RRA3-like)
- LOC119365295 (leucine-rich repeat extensin-like protein 4)
- TRIDC1AG001340
- TRIDC2AG020420
- TRIDC2BG024340
- TRIDC3AG014630
- TRIDC3BG019250
- TRIDC3BG062460
- TRIDC5AG062710
- TRIDC7BG050410
